Pathway: Nicotinate and nicotinamide metabolism - Vagococcus lutrae
KEGG pathway vlu00760
Organism: Vagococcus lutrae (Prokaryotes > Bacteria > Bacilli > Vagococcus)
Genes are placed on KEGG's reference pathway by orthology. The organism may not use every step.
Only part of this genome's gene assignments is listed here.
Class: Metabolism > Metabolism of cofactors and vitamins

## Reactions
* Deamino-NAD+ => NAD+. ATP + Deamino-NAD+ + Ammonia <=> AMP + Diphosphate + NAD+ (R00189, EC 6.3.1.5). Catalysed by NAD+ synthase: nadE (M2919_09185).
* Nicotinate D-ribonucleoside <=> Nicotinate. Nicotinate D-ribonucleoside + Orthophosphate <=> Nicotinate + alpha-D-Ribose 1-phosphate + H+ (R02295, EC 2.4.2.1). Catalysed by purine-nucleoside phosphorylase: deoD (M2919_06695).
* Nicotinamide-beta-riboside <=> Nicotinamide. Nicotinamide-beta-riboside + Orthophosphate <=> Nicotinamide + alpha-D-Ribose 1-phosphate (R02294, EC 2.4.2.1). Catalysed by purine-nucleoside phosphorylase: deoD.
